One subsystem of EMBL GEMs Paenibacillus wynnii DSM 18334, a genome-scale metabolic model of Paenibacillus wynnii DSM 18334: 15 reactions and 13 genes.
The model file names no subsystems; reactions are grouped by the subsystem or pathway that their identifiers have in BiGG, VMH, KEGG or MetaCyc, so a group may be only a fragment of its pathway.

1. Dihydroxy acid dehydratase  2 3 dihydroxy 3 methylpentanoate
   (R)-2,3-Dihydroxy-3-methylpentanoate -> H2O + R 2 Oxo 3 methylpentanoate  (cytosol)
   Genes: WP_036648727.1

2. Isoleucine dehydrogenase, EC 1.4.1.20, 1.4.1.9
   H2O + L-Isoleucine + NAD+ <-> H+ + NADH + Ammonium + R 2 Oxo 3 methylpentanoate  (cytosol)
   Genes: WP_036649991.1

3. 3 hydroxyisobutyrate dehydrogenase
   NAD+ + 3-Hydroxy-2-methylpropanoate -> H+ + NADH + 2R 2 Methyl 3 oxopropanoate  (cytosol)
   Genes: WP_036649533.1

4. Imidazole glycerol 3 phosphate synthase, EC 2.4.2.-, 4.1.3.-, 4.3.2.
   L-Glutamine + 5-[(5-phospho-1-deoxyribulos-1-ylamino)methylideneamino]-1-(5-phosphoribosyl)imidazole-4-carboxamide -> 5-Amino-1-(5-Phospho-D-ribosyl)imidazole-4-carboxamide + D-erythro-1-(Imidazol-4-yl)glycerol 3-phosphate + L-Glutamate + 2 H+  (cytosol)
   Genes: WP_036653706.1

5. Imidazoleglycerol phosphate dehydratase, EC 4.2.1.19
   D-erythro-1-(Imidazol-4-yl)glycerol 3-phosphate + H+ -> H2O + 3-(Imidazol-4-yl)-2-oxopropyl phosphate  (cytosol)
   Genes: WP_036651358.1

6. Histidinol phosphate transaminase, EC 2.6.1.9
   L-Glutamate + 3-(Imidazol-4-yl)-2-oxopropyl phosphate -> 2-Oxoglutarate + H+ + L-Histidinol phosphate  (cytosol)
   Genes: WP_036651356.1 or WP_036657151.1

7. Ornithine transacetylase, EC 2.3.1.35
   N2-Acetyl-L-ornithine + L-Glutamate <-> N-Acetyl-L-glutamate + L Ornithine  (cytosol)
   Genes: WP_036652642.1

8. Ornithine carbamoyltransferase, EC 2.1.3.3
   Carbamoyl phosphate + L Ornithine <-> L-Citrulline + H+ + Phosphate  (cytosol)
   Genes: WP_036652645.1

9. Methylmalonate semialdehyde dehydrogenase  acylating
   CoA + NAD+ + S Methylmalonate semialdehyde -> CO2 + NADH + Propanoyl-CoA  (cytosol)
   Genes: WP_036652375.1

10. Phosphoribosyl AMP cyclohydrolase, EC 3.5.4.19
   H+ + H2O + 1-(5-Phosphoribosyl)-AMP -> 1-(5-Phosphoribosyl)-5-[(5-phosphoribosylamino)methylideneamino]imidazole-4-carboxamide  (cytosol)
   Genes: WP_036651351.1

11. 5 deoxyribos 5 ylhomocysteinase, EC 4.4.1.21
   H2O + S-Ribosyl-L-homocysteine -> L-Homocysteine + D-Ribose  (cytosol)

12. O succinylhomoserine lyase  methanethiol, EC 4.2.99.9
   O-Succinyl-L-homoserine + Methanethiol -> H+ + L-Methionine + Succinate  (cytosol)
   Genes: WP_036648632.1

13. L methionine S oxide reductase  H2O2
   Hydrogen peroxide + L-Methionine -> H2O + L Methionine S oxide  (cytosol)
   Genes: WP_036659173.1

14. L methionine S oxide reductase  trdrd, EC 1.8.4.13, 1.8.4.14
   Reduced thioredoxin + L Methionine S oxide -> H2O + L-Methionine + Oxidized thioredoxin  (cytosol)
   Genes: WP_036659173.1

15. Tryptophanase  L cysteine, EC 4.4.1.1, 4.4.1.28, 4.4.1.8
   L-Cysteine + H2O -> H+ + Hydrogen sulfide + Ammonium + Pyruvate  (cytosol)
   Genes: WP_036648632.1

Genes: WP_036648727.1, WP_036649533.1, WP_036651356.1, WP_036657151.1, WP_036653706.1, WP_036651358.1, WP_036649991.1, WP_036659173.1, WP_036652375.1, WP_036652645.1, WP_036652642.1, WP_036651351.1, WP_036648632.1

Subsystem: Amino acids and related molecules